Organism: Parahoeflea halophila. Proteins placed by automatic annotation (unreviewed entries).

Sub-pathway: menaquinol from 1,4-dihydroxy-2-naphthoate
Step 2 of 2: demethylmenaquinone methyltransferase (EC 2.1.1.163); 2-methoxy-6-polyprenyl-1,4-benzoquinol methylase (EC 2.1.1.201). Genes: ubiE (SAMN05877838_2815, A0A286ICS4)
  a 2-demethylmenaquinol + S-adenosyl-L-methionine = a menaquinol + S-adenosyl-L-homocysteine + H(+) [RHEA:42640]
  a 2-methoxy-6-(all-trans-polyprenyl)benzene-1,4-diol + S-adenosyl-L-methionine = a 5-methoxy-2-methyl-3-(all-trans-polyprenyl)benzene-1,4-diol + S-adenosyl-L-homocysteine + H(+) [RHEA:28286]

Pathway: menaquinone biosynthesis (quinol/quinone metabolism) in Parahoeflea halophila.
